Carotenoid biosynthesis - Halorubrum lacusprofundi
KEGG pathway hla00906
Organism: Halorubrum lacusprofundi (Prokaryotes > Archaea > Methanobacteriota > Halorubrum)
Projected from a reference pathway through KEGG orthologs, so not all of it need apply to this organism.
Class: Metabolism > Metabolism of terpenoids and polyketides

[Bacterioruberin biosynthesis, archaea, lycopene => bacterioruberin (module M01041, complete in this genome)]
Step 1: Lycopene => Dihydroisopentenyldehydrorhodopin. Dimethylallyl diphosphate + Lycopene + H2O <=> Dihydroisopentenyldehydrorhodopin + Diphosphate (R12285, EC 2.5.1.150). Catalysed by lycopene elongase/hydratase (dihydrobisanhydrobacterioruberin-forming): Hlac_1898.
Step 2: Dihydroisopentenyldehydrorhodopin => Isopentenyldehydrorhodopin. Dihydroisopentenyldehydrorhodopin + Acceptor <=> Isopentenyldehydrorhodopin + Reduced acceptor (R12708, EC 1.3.99.37). Catalysed by 1-hydroxy-2-isopentenylcarotenoid 3,4-desaturase: Hlac_1897.
Step 3: Isopentenyldehydrorhodopin => Dihydrobisanhydrobacterioruberin. Dimethylallyl diphosphate + Isopentenyldehydrorhodopin + H2O <=> Dihydrobisanhydrobacterioruberin + Diphosphate (R12286, EC 2.5.1.150). Catalysed by lycopene elongase/hydratase (dihydrobisanhydrobacterioruberin-forming): Hlac_1898.
Step 4: Dihydrobisanhydrobacterioruberin => Bisanhydrobacterioruberin. Dihydrobisanhydrobacterioruberin + Acceptor <=> Bisanhydrobacterioruberin + Reduced acceptor (R12709, EC 1.3.99.37). Catalysed by 1-hydroxy-2-isopentenylcarotenoid 3,4-desaturase: Hlac_1897.
Step 5: Bisanhydrobacterioruberin => Monoanhydrobacterioruberin. Monoanhydrobacterioruberin <=> Bisanhydrobacterioruberin + H2O (R12712, EC 4.2.1.161). Catalysed by bisanhydrobacterioruberin hydratase: Hlac_1899.
Step 6: Monoanhydrobacterioruberin => Bacterioruberin. Bacterioruberin <=> Monoanhydrobacterioruberin + H2O (R12711, EC 4.2.1.161). Catalysed by bisanhydrobacterioruberin hydratase: Hlac_1899.

[Zeaxanthin biosynthesis, lycopene => beta-carotene => zeaxanthin (module M01045, partly present)]
Step 1: Lycopene <=> gamma-Carotene (R05341, EC 5.5.1.19). Catalysed by lycopene beta-cyclase: Hlac_2731.
Step 2: gamma-Carotene <=> beta-Carotene (R03824, EC 5.5.1.19). Catalysed by lycopene beta-cyclase: Hlac_2731.
Step 3: beta-Carotene => beta-Cryptoxanthin. Reaction R07558. No gene is listed for this step.
Step 4: beta-Cryptoxanthin => Zeaxanthin. Reaction R07559. No gene is listed for this step.

[Further reactions]
* Geranylgeranyl diphosphate => Prephytoene diphosphate. 2 Geranylgeranyl diphosphate <=> Diphosphate + Prephytoene diphosphate (R02065, EC 2.5.1.32). Catalysed by 15-cis-phytoene synthase: Hlac_2476.
* Prephytoene diphosphate => 15-cis-Phytoene. Prephytoene diphosphate <=> Diphosphate + 15-cis-Phytoene (R04218, EC 2.5.1.32). Catalysed by 15-cis-phytoene synthase: Hlac_2476.
* Prephytoene diphosphate => 15-cis-Phytoene. Prephytoene diphosphate <=> all-trans-Phytoene + Diphosphate (R07270, EC 2.5.1.32). Catalysed by 15-cis-phytoene synthase: Hlac_2476.

[Modules complete in this genome]
* Bacterioruberin biosynthesis, archaea, lycopene => bacterioruberin (M01041)
